4 hydroxyphenylacetate catabolism in Niastella koreensis GR20 10
Subsystem of EMBL GEMs Niastella koreensis GR20 10, a genome-scale metabolic model of Niastella koreensis GR20 10. It holds 7 reactions and 6 genes.
The model file names no subsystems; reactions are grouped by the subsystem or pathway that their identifiers have in BiGG, VMH, KEGG or MetaCyc, so a group may be only a fragment of its pathway.

- Flavin adenine dinucleotide reduced + O2 + 4-Hydroxyphenylacetate -> Flavin adenine dinucleotide oxidized + H2O + 3-4-Dihydroxyphenylacetate in the cytosol. 4 hydroxyphenylacetate 3 monooxygenase FADH2 (EC 1.14.14.9), no gene assigned.
- O2 + 3-4-Dihydroxyphenylacetate -> H+ + 2-Hydroxy-5-carboxymethylmuconate-Semialdehyde in the cytosol. 3 4 dihydroxyphenylacetate 2 3 dioxygenase (EC 1.13.11.15), encoded by WP_014220699.1.
- H2O + Nicotinamide adenine dinucleotide + 2-Hydroxy-5-carboxymethylmuconate-Semialdehyde -> 2 H+ + Nicotinamide adenine dinucleotide - reduced + 5-Carboxymethyl-2-hydroxymuconate in the cytosol. 4 carboxy 2 hydroxymuconate 6 semialdehyde dehydrogenase (EC 1.2.1.60), encoded by WP_014218830.1.
- 5-Carboxymethyl-2-hydroxymuconate -> 5-Carboxy-2-oxohept-3-enedioate in the cytosol. 5 carboxymethyl 2 hydroxymuconate delta isomerase (EC 5.3.3.10), encoded by WP_014218471.1.
- H+ + 5-Carboxy-2-oxohept-3-enedioate -> CO2 + 2-Hydroxyhepta-2-4-dienedioate in the cytosol. 5 carboxy 2 oxohept 3 enedioate decarboxylation, encoded by WP_014222838.1.
- H2O + 2-Hydroxyhepta-2-4-dienedioate -> 4-Hydroxy-2-ketopimelate in the cytosol. 2hh24dd hydratase, encoded by WP_014222016.1.
- 4-Hydroxy-2-ketopimelate -> Pyruvate + Succinic semialdehyde in the cytosol. 4h2kpi Lyase (EC 4.1.2.52), encoded by WP_014218938.1.